Organism: Cucumis sativus L.
Source: MapMan bin assignment (PLAZA 5.0)

Genes assigned to this bin (1):
- CsaV3_4G011730

MapMan bin: Coenzyme metabolism > chlorophyll metabolism > chlorophyll biosynthesis > magnesium-chelatase complex > component CHLH
Identifier: 7.13.1.1.2
Parent bin: Coenzyme metabolism > chlorophyll metabolism > chlorophyll biosynthesis > magnesium-chelatase complex
